RNA biosynthesis > transcriptional regulation > transcriptional repression > LEUNIG-SEUSS repressor complex
Digitaria exilis, MapMan bin assignment (PLAZA 5.0)

Identifier: 15.5.51.6
Parent bin: RNA biosynthesis > transcriptional regulation > transcriptional repression
Child terms with annotated genes: RNA biosynthesis > transcriptional regulation > transcriptional repression > LEUNIG-SEUSS repressor complex > component LUG/LUH (10); RNA biosynthesis > transcriptional regulation > transcriptional repression > LEUNIG-SEUSS repressor complex > adapter component SEU/SLK (9)

RNA biosynthesis > transcriptional regulation > transcriptional repression > LEUNIG-SEUSS repressor complex > component LUG/LUH (10):
Dexi1A01G0031100, Dexi1B01G0030100, Dexi5A01G0004580, Dexi5A01G0019690, Dexi5A01G0019700, Dexi5B01G0004730, Dexi5B01G0019880, Dexi5B01G0019890, Dexi9A01G0000140, Dexi9B01G0000170

RNA biosynthesis > transcriptional regulation > transcriptional repression > LEUNIG-SEUSS repressor complex > adapter component SEU/SLK (9):
Dexi2A01G0003950, Dexi4A01G0001440, Dexi2B01G0003750, Dexi4B01G0001590, Dexi3A01G0004990, Dexi3B01G0005020, Dexi3B01G0005030, Dexi8B01G0005870, Dexi8A01G0006870
